A KEGG organism pathway
Organism: Bacillus velezensis YAU B9601-Y2 (Prokaryotes > Bacteria > Bacilli > Bacillus)
The steps and any description are KEGG's general ones. This genome's genes are matched to them by orthology.

Reactions:
- 1-Hydroxymethylnaphthalene => 1-Naphthaldehyde. 1-Hydroxymethylnaphthalene + NAD+ <=> 1-Naphthaldehyde + NADH + H+ (R06917, EC 1.1.1.1). Catalysed by S-(hydroxymethyl)glutathione dehydrogenase / alcohol dehydrogenase: fdh (MUS_0317), adhB (MUS_0554); alcohol dehydrogenase, propanol-preferring: adh (MUS_2081).
- (2-Naphthyl)methanol => 2-Naphthaldehyde. (2-Naphthyl)methanol + NAD+ <=> 2-Naphthaldehyde + NADH + H+ (R06927, EC 1.1.1.1). Catalysed by S-(hydroxymethyl)glutathione dehydrogenase / alcohol dehydrogenase: fdh, adhB; alcohol dehydrogenase, propanol-preferring: adh.

Compounds on the reference map, across all species:
Catechol; Succinyl-CoA; 2,5-Dihydroxybenzoate; Salicylate; Naphthalene; (2-Naphthyl)methanol; 2,3-Dihydroxytoluene; Naphthalene-1,2-diol; 1-Hydroxy-2-naphthoate; cis-1,2-Dihydronaphthalene-1,2-diol; Salicylaldehyde; trans-o-Hydroxybenzylidenepyruvate; 2-Hydroxychromene-2-carboxylate; 4-Methylcatechol; 1-Methylnaphthalene; cis-1,2-Dihydroxy-1,2-dihydro-8-methylnaphthalene; 1,2-Dihydroxy-8-methylnaphthalene; 2-Hydroxy-8-methylchromene-2-carboxylate; 2-Hydroxy-3-methylbenzalpyruvate; 3-Methylsalicylaldehyde; 3-Methylsalicylate; 1-Hydroxymethylnaphthalene; 1-Naphthaldehyde; 1-Naphthoic acid; cis-1,2-Dihydroxy-1,2-dihydro-8-carboxynaphthalene; 1,2-Dihydroxy-8-carboxynaphthalene; 2-Carboxy-2-hydroxy-8-carboxychromene; 2-Hydroxy-3-carboxybenzalpyruvate; 3-Formylsalicylic acid; 2-Hydroxyisophthalic acid; 2-Methylnaphthalene; 2-Naphthaldehyde; 4-Formylsalicylic acid; 2-Naphthoic acid; cis-1,2-Dihydroxy-1,2-dihydro-7-methylnaphthalene; 4-Methylsalicylate; cis-1,2-Dihydroxy-1,2-dihydro-7-hydroxymethylnaphthalene; 1,2-Dihydroxy-7-hydroxymethylnaphthalene; 2-Hydroxy-7-hydroxymethylchromene-2-carboxylate; 2-Hydroxy-4-hydroxymethylbenzalpyruvate; 4-Hydroxymethylsalicylaldehyde; 4-Hydroxymethylsalicylate; 4-Hydroxymethylcatechol; 5,6,7,8-Tetrahydro-2-naphthoic acid; cis-2-Carboxycyclohexyl-acetic acid; Decahydro-2-naphthoic acid; Tetralin; 2-Naphtylmethylsuccinic acid; Naphthyl-2-methyl-succinyl-CoA; Naphthyl-2-methylene-succinyl-CoA; Naphthyl-2-hydroxymethyl-succinyl CoA; Naphthyl-2-oxomethyl-succinyl-CoA; 2-Naphthoyl-CoA; 1,6-Naphthalenedisulfonic acid; 2,6-Naphthalenedisulfonic acid; 1,2-Dihydroxynaphthalene-6-sulfonate; (Z)-4-(2-Hydroxy-5-sulfonatophenyl)-2-oxo-3-butenoate; 5-Sulfosalicylate; 1-Naphthalenesulfonic acid; 2-Naphthalenesulfonic acid

The pathway described above: Naphthalene degradation - Bacillus velezensis YAU B9601-Y2
KEGG pathway bqy00626
Class: Metabolism > Xenobiotics biodegradation and metabolism

Related pathways:
- Tyrosine metabolism; Benzoate degradation; Xylene degradation
